MapMan bin: Cell cycle organisation > mitosis and meiosis > sister chromatid separation > cohesin dissociation > centromeric cohesion protection factor (PANS1)
Species: Brassica rapa
Database: MapMan bin assignment (PLAZA 5.0)
Identifier: 13.3.4.4.1
Parent bin: Cell cycle organisation > mitosis and meiosis > sister chromatid separation > cohesin dissociation

Genes assigned to this bin (3):
- BraA01t03991Z
- BraA03t13013Z
- BraA10t44610Z
